A KEGG organism pathway
Organism: Streptomyces viridifaciens (Prokaryotes > Bacteria > Actinomycetota > Streptomyces)
Projected from a reference pathway through KEGG orthologs, so not all of it need apply to this organism.

[Reactions]
Digalactosylceramide => Galactosylceramide. Digalactosylceramide + H2O <=> Galactosylceramide + D-Galactose (R04019, EC 3.2.1.22). Catalysed by alpha-galactosidase: CP971_28185, CP971_31965, CP971_31970, CP971_33055.
Gangliotriaosylceramide-II3 sulfate => Lactosylceramide sulfate. Gangliotriaosylceramide-II3 sulfate + H2O <=> Lactosylceramide sulfate + N-Acetyl-D-galactosamine (R12963, EC 3.2.1.52). Catalysed by hexosaminidase: CP971_21010.
Globoside => alpha-D-Galactosyl-(1->4)-beta-D-galactosyl-(1->4)-beta-D-glucosyl-(1<->1)-ceramide. alpha-D-Galactosyl-(1->4)-beta-D-galactosyl-(1->4)-beta-D-glucosyl-(1<->1)-ceramide + N-Acetyl-D-galactosamine <=> Globoside + H2O (R04184, EC 3.2.1.52). Catalysed by hexosaminidase: CP971_21010.
alpha-D-Galactosyl-(1->4)-beta-D-galactosyl-(1->4)-beta-D-glucosyl-(1<->1)-ceramide => Lactosylceramide. alpha-D-Galactosyl-(1->4)-beta-D-galactosyl-(1->4)-beta-D-glucosyl-(1<->1)-ceramide + H2O <=> D-Galactose + Lactosylceramide (R03618, EC 3.2.1.22). Catalysed by alpha-galactosidase: CP971_28185, CP971_31965, CP971_31970, CP971_33055.
N-Acetyl-D-galactosaminyl-(N-acetylneuraminyl)-D-galactosyl-D-glucosylceramide => GM3. N-Acetyl-D-galactosaminyl-(N-acetylneuraminyl)-D-galactosyl-D-glucosylceramide + H2O <=> GM3 + N-Acetyl-D-galactosamine (R04586, EC 3.2.1.52). Catalysed by hexosaminidase: CP971_21010.
GA2 => Lactosylceramide. GA2 + H2O <=> Lactosylceramide + N-Acetyl-D-galactosamine (R03492, EC 3.2.1.52). Catalysed by hexosaminidase: CP971_21010.

Name of this pathway: Sphingolipid metabolism - Streptomyces viridifaciens
KEGG pathway svr00600
Class: Metabolism > Lipid metabolism
